2-deoxy-D-ribose 1-phosphate degradation in Parageobacillus caldoxylosilyticus NBRC 107762

Class: Carbohydrate degradation. Proteins placed by automatic annotation (unreviewed entries).

Sub-pathway: D-glyceraldehyde 3-phosphate and acetaldehyde from 2-deoxy-alpha-D-ribose 1-phosphate
Step 2 of 2: deoxyribose-phosphate aldolase (EC 4.1.2.4). Genes: deoC (GCA01S_001_00630, A0A023D9U5)
  2-deoxy-D-ribose 5-phosphate = D-glyceraldehyde 3-phosphate + acetaldehyde [RHEA:12821]
